Murein Recycling in Paraburkholderia megapolitana LMG 23650
Subsystem of EMBL GEMs Paraburkholderia megapolitana LMG 23650, a genome-scale metabolic model of Paraburkholderia megapolitana LMG 23650. It holds 32 reactions and 25 genes.
The model file names no subsystems; reactions are grouped by the subsystem or pathway that their identifiers have in BiGG, VMH, KEGG or MetaCyc, so a group may be only a fragment of its pathway.

- D-Alanyl-D-alanine + H2O → 2 D-Alanine in the cytosol. D-alanine-D-alanine dipeptidase (EC 3.4.13.22), encoded by WP_091006376.1.
- H2O + Two disacharide linked murein units, pentapeptide crosslinked tetrapeptide (A2pm->D-ala) (middle of chain) → Two linked disacharide pentapeptide and tetrapeptide murein units (uncrosslinked, middle of chain) in the periplasm. Murein D,D-endopeptidase (murein5px4p) (periplasm), encoded by WP_091011142.1 or WP_091014284.1.
- H2O + Three disacharide linked murein units (tetrapeptide crosslinked tetrapeptide (A2pm->D-ala) & tetrapeptide corsslinked tetrapeptide (A2pm->D-ala)) (middle of chain) → Three disacharide linked murein units (tetrapeptide crosslinked tetrapeptide (A2pm->D-ala), one uncrosslinked tetrapaptide) (middle of chain) in the periplasm. Murein D,D-endopeptidase (murein4px4px4p) (periplasm), encoded by WP_091011142.1 or WP_091014284.1.
- Three disacharide linked murein units (tetrapeptide crosslinked tetrapeptide (A2pm->D-ala), one uncrosslinked tetrapaptide) (middle of chain) → N-Acetyl-D-glucosamine(anhydrous)N-Acetylmuramyl-tetrapeptide + Two disacharide linked murein units, tetrapeptide corsslinked tetrapeptide (A2pm->D-ala) (middle of chain) in the periplasm. Murein lytic transglycosylase (murein4px4p4p) (periplasm), encoded by WP_091010519.1 or WP_091011369.1 or WP_091011505.1 or WP_091017385.1 or WP_091019945.1 or WP_091020029.1.
- N-Acetyl-D-glucosamine(anhydrous)N-Acetylmuramyl-tetrapeptide + H2O → L-alanine-D-glutamate-meso-2,6-diaminoheptanedioate-D-alanine + N-Acetyl-D-glucosamine(anhydrous)N-Acetylmuramic acid in the periplasm. N-Acetyl-D-glucosamine(anhydrous)N-Acetylmuramyl-tetrapeptide amidase (periplasm), encoded by WP_091011188.1.
- ATP [cytosol] + H2O [cytosol] + L-alanine-D-glutamate-meso-2,6-diaminoheptanedioate-D-alanine [periplasm] → L-alanine-D-glutamate-meso-2,6-diaminoheptanedioate-D-alanine [cytosol] + ADP [cytosol] + H+ [cytosol] + Phosphate [cytosol]. Tetrapeptide (LalaDgluMdapDala) transport via ABC system (periplasm), encoded by WP_091008272.1 and WP_091008277.1 and WP_091008281.1 and WP_091008285.1 and WP_091008287.1.
- L-alanine-D-glutamate-meso-2,6-diaminoheptanedioate-D-alanine + H2O → L-alanine-D-glutamate-meso-2,6-diaminoheptanedioate + D-Alanine in the cytosol. Tetrapeptide L,D-carboxypeptidase, encoded by WP_091013644.1.
- L-alanine-D-glutamate-meso-2,6-diaminoheptanedioate + ATP + UDP-N-acetylmuramate → ADP + H+ + Phosphate + UDP-N-acetylmuramoyl-L-alanyl-D-gamma-glutamyl-meso-2,6-diaminopimelate in the cytosol. UDP-N-acetylmuramate:L-alanyl-gamma-D-glutamyl-meso-diaminopimelate ligase, encoded by WP_091011006.1.
- L-alanine-D-glutamate-meso-2,6-diaminoheptanedioate-D-alanine + ATP + UDP-N-acetylmuramate → ADP + H+ + Phosphate + UDP-N-acetylmuramoyl-L-alanyl-D-gamma-glutamyl-meso-2,6-diaminopimelate-D-alanine in the cytosol. UDP-N-acetylmuramate:L-alanyl-gamma-D-glutamyl-meso-diaminopimelate-D-alanine ligase, encoded by WP_091011006.1.
- H2O + UDP-N-acetylmuramoyl-L-alanyl-D-gamma-glutamyl-meso-2,6-diaminopimelate-D-alanine → D-Alanine + UDP-N-acetylmuramoyl-L-alanyl-D-gamma-glutamyl-meso-2,6-diaminopimelate in the cytosol. UDP-N-acetylmuramoyl-L-alanyl-D-gamma-glutamyl-meso-2,6-diaminopimelate-D-alanine L,D-carboxypeptidase, encoded by WP_091013644.1.
- N-Acetyl-D-glucosamine(anhydrous)N-Acetylmuramic acid [periplasm] + H+ [periplasm] → N-Acetyl-D-glucosamine(anhydrous)N-Acetylmuramic acid [cytosol] + H+ [cytosol]. GlcNAc-anhMurNAc transport in via proton symport (periplasm), encoded by WP_091019411.1.
- N-Acetyl-D-glucosamine(anhydrous)N-Acetylmuramic acid + H2O → N-Acetyl-D-glucosamine + 1,6-anhydrous-N-Acetylmuramate in the cytosol. N-Acetyl-D-glucosamine(anhydrous)N-Acetylmuramyl beta -1,4-N-acetylglucosaminidase, encoded by WP_091011657.1.
- N-Acetyl-D-glucosamine + ATP → N-Acetyl-D-glucosamine 6-phosphate + ADP + H+ in the cytosol. N-acetylglucosamine kinase (EC 2.7.1.59), encoded by WP_091018104.1.
- 1,6-anhydrous-N-Acetylmuramate + ATP + H2O → N-acetylmuramate 6-phosphate + ADP + H+ in the cytosol. 1,6-anhydrous-N-Acetylmuramate kinase, encoded by WP_091009922.1.
- N-Acetyl-D-glucosamine(anhydrous)N-Acetylmuramyl-tetrapeptide [periplasm] + H+ [periplasm] → N-Acetyl-D-glucosamine(anhydrous)N-Acetylmuramyl-tetrapeptide [cytosol] + H+ [cytosol]. GlcNAc-anhMurNAc tetrapeptide transport in via proton symport (periplasm), encoded by WP_091019411.1.
- N-Acetyl-D-glucosamine(anhydrous)N-Acetylmuramyl-tetrapeptide + H2O → L-alanine-D-glutamate-meso-2,6-diaminoheptanedioate-D-alanine + N-Acetyl-D-glucosamine(anhydrous)N-Acetylmuramic acid in the cytosol. N-Acetyl-D-glucosamine(anhydrous)N-Acetylmuramyl-tetrapeptide amidase, encoded by WP_091010992.1.
- N-Acetyl-D-glucosamine(anhydrous)N-Acetylmuramyl-tetrapeptide + H2O → D-Alanine + N-Acetyl-D-glucosamine(anhydrous)N-Acetylmuramyl-tripeptide in the cytosol. N-Acetyl-D-glucosamine(anhydrous)N-Acetylmuramyl-tetrapeptide L,D-carboxypeptidase, encoded by WP_091013644.1.
- N-Acetyl-D-glucosamine(anhydrous)N-Acetylmuramyl-tripeptide + H2O → L-alanine-D-glutamate-meso-2,6-diaminoheptanedioate + N-Acetyl-D-glucosamine(anhydrous)N-Acetylmuramic acid in the cytosol. N-Acetyl-D-glucosamine(anhydrous)N-Acetylmuramyl-tripeptide amidase, encoded by WP_091010992.1.
- N-Acetyl-D-glucosamine(anhydrous)N-Acetylmuramyl-tripeptide + H2O → N-Acetyl-D-glucosamine + 1,6-anhydrous-N-Acetylmuramyl-tripeptide in the cytosol. N-Acetyl-D-glucosamine(anhydrous)N-Acetylmuramyl-tripeptide beta -1,4-N-acetylglucosaminidase, encoded by WP_091011657.1.
- 1,6-anhydrous-N-Acetylmuramyl-tripeptide + H2O → L-alanine-D-glutamate-meso-2,6-diaminoheptanedioate + 1,6-anhydrous-N-Acetylmuramate in the cytosol. Anhydrous-N-Acetylmuramyl-tripeptide amidase, encoded by WP_091010992.1.
- N-Acetyl-D-glucosamine(anhydrous)N-Acetylmuramyl-tetrapeptide + H2O → N-Acetyl-D-glucosamine + 1,6-anhydrous-N-Acetylmuramyl-tetrapeptide in the cytosol. N-Acetyl-D-glucosamine(anhydrous)N-Acetylmuramyl-tetrapeptide beta -1,4-N-acetylglucosaminidase, encoded by WP_091011657.1.
- 1,6-anhydrous-N-Acetylmuramyl-tetrapeptide + H2O → L-alanine-D-glutamate-meso-2,6-diaminoheptanedioate-D-alanine + 1,6-anhydrous-N-Acetylmuramate in the cytosol. Anhydrous-N-Acetylmuramyl-tetrapeptide amidase, encoded by WP_091010992.1.
- 1,6-anhydrous-N-Acetylmuramyl-tetrapeptide + H2O → D-Alanine + 1,6-anhydrous-N-Acetylmuramyl-tripeptide in the cytosol. Anhydrous-N-Acetylmuramyl-tetrapeptide L,D-carboxypeptidase, encoded by WP_091013644.1.
- H2O + Two disacharide linked murein units, tetrapeptide corsslinked tetrapeptide (A2pm->D-ala) (middle of chain) → Two linked disacharide tetrapeptide murein units (uncrosslinked, middle of chain) in the periplasm. Murein D,D-endopeptidase (murein4px4p) (periplasm), encoded by WP_091011142.1 or WP_091014284.1.
- Two linked disacharide tetrapeptide murein units (uncrosslinked, middle of chain) → 2 N-Acetyl-D-glucosamine(anhydrous)N-Acetylmuramyl-tetrapeptide in the periplasm. Murein lytic transglycosylase (murein4p4p) (periplasm), encoded by WP_091010519.1 or WP_091011369.1 or WP_091011505.1 or WP_091017385.1 or WP_091019945.1 or WP_091020029.1.
- H2O + Two disacharide linked murein units, tripeptide crosslinked tripeptide (A2pm->A2pm) (middle of chain) → Two linked disacharide tripeptide murein units (uncrosslinked, middle of chain) in the periplasm. Murein L,D-endopeptidase (murein3px3p) (periplasm), encoded by WP_091011125.1 or WP_091011569.1 or WP_091014703.1.
- Two linked disacharide tripeptide murein units (uncrosslinked, middle of chain) → 2 N-Acetyl-D-glucosamine(anhydrous)N-Acetylmuramyl-tripeptide in the periplasm. Murein lytic transglycosylase (murein3p3p) (periplasm), encoded by WP_091010519.1 or WP_091011369.1 or WP_091011505.1 or WP_091017385.1 or WP_091019945.1 or WP_091020029.1.
- N-Acetyl-D-glucosamine(anhydrous)N-Acetylmuramyl-tripeptide + H2O → L-alanine-D-glutamate-meso-2,6-diaminoheptanedioate + N-Acetyl-D-glucosamine(anhydrous)N-Acetylmuramic acid in the periplasm. N-Acetyl-D-glucosamine(anhydrous)N-Acetylmuramyl-tripeptide amidase (periplasm), encoded by WP_091011188.1.
- ATP [cytosol] + H2O [cytosol] + L-alanine-D-glutamate-meso-2,6-diaminoheptanedioate [periplasm] → L-alanine-D-glutamate-meso-2,6-diaminoheptanedioate [cytosol] + ADP [cytosol] + H+ [cytosol] + Phosphate [cytosol]. Tripeptide (LalaDgluMdap) transport via ABC system (periplasm), no gene assigned.
- N-Acetyl-D-glucosamine(anhydrous)N-Acetylmuramyl-tripeptide [periplasm] + H+ [periplasm] → N-Acetyl-D-glucosamine(anhydrous)N-Acetylmuramyl-tripeptide [cytosol] + H+ [cytosol]. GlcNAc-anhMurNAc tripeptide transport in via proton symport (periplasm), encoded by WP_091019411.1.
- H2O + Two disacharide linked murein units, pentapeptide corsslinked tripeptide (A2pm->A2pm) (middle of chain) → Two linked disacharide pentapeptide and tripeptide murein units (uncrosslinked, middle of chain) in the periplasm. Murein L,D-endopeptidase (murein5px3p) (periplasm), encoded by WP_091011125.1 or WP_091011569.1 or WP_091014703.1.
- Two linked disacharide tetrapeptide and tripeptide murein units (uncrosslinked, middle of chain) → N-Acetyl-D-glucosamine(anhydrous)N-Acetylmuramyl-tripeptide + N-Acetyl-D-glucosamine(anhydrous)N-Acetylmuramyl-tetrapeptide in the periplasm. Murein lytic transglycosylase (murein4p3p) (periplasm), encoded by WP_091010519.1 or WP_091011369.1 or WP_091011505.1 or WP_091017385.1 or WP_091019945.1 or WP_091020029.1.